Organism: Oxalicibacterium faecigallinarum. Proteins placed by automatic annotation (unreviewed entries).

Sub-pathway: UDP-alpha-D-glucuronate from UDP-alpha-D-glucose
Step 1 of 1: UDP-glucose 6-dehydrogenase (EC 1.1.1.22). Genes: GCM10008066_11470 (A0A8J3ASC1)
  UDP-alpha-D-glucose + 2 NAD(+) + H2O = UDP-alpha-D-glucuronate + 2 NADH + 3 H(+) [RHEA:23596]

Pathway: UDP-alpha-D-glucuronate biosynthesis (nucleotide-sugar biosynthesis) in Oxalicibacterium faecigallinarum.
